# Coenzyme metabolism > iron-sulfur cluster assembly machinery > mitochondrial ISC system

Organism: Oryza sativa ssp. indica
Source: MapMan bin assignment (PLAZA 5.0)

Coenzyme metabolism > iron-sulfur cluster assembly machinery > mitochondrial ISC system > assembly phase (8):
- OsR498G0101701400.01
- OsR498G0102108100.01
- OsR498G0203408300.01
- OsR498G0511362900.01
- OsR498G0815509900.01
- OsR498G0917192300.01
- OsR498G0917531500.01
- OsR498G1018682200.01

Coenzyme metabolism > iron-sulfur cluster assembly machinery > mitochondrial ISC system > transfer phase (9):
OsR498G0306598900.01, OsR498G0305113000.01, OsR498G0509768700.01, OsR498G1221623000.01, OsR498G1221541200.01, OsR498G0917733200.01, OsR498G0204856200.01, OsR498G0100021200.01, OsR498G0611586600.01

Coenzyme metabolism > iron-sulfur cluster assembly machinery > mitochondrial ISC system > export machinery (2):
OsR498G0305429200.01, OsR498G0611556400.01

Identifier: 7.11.2
Parent bin: Coenzyme metabolism > iron-sulfur cluster assembly machinery
Child terms with annotated genes: Coenzyme metabolism > iron-sulfur cluster assembly machinery > mitochondrial ISC system > assembly phase (8); Coenzyme metabolism > iron-sulfur cluster assembly machinery > mitochondrial ISC system > transfer phase (9); Coenzyme metabolism > iron-sulfur cluster assembly machinery > mitochondrial ISC system > export machinery (2)
